Organism: Musa acuminata
Source: MapMan bin assignment (PLAZA 5.0)

Genes assigned to this bin (1):
- Ma03_g19880

MapMan bin: Cell cycle organisation > DNA replication > elongation > DNA-tracking platform > PCNA sliding clamp loader complex > component RFC4
Identifier: 13.2.3.4.2.4
Parent bin: Cell cycle organisation > DNA replication > elongation > DNA-tracking platform > PCNA sliding clamp loader complex
